Pentose and glucuronate interconversion in Photorhabdus khanii NC19

Class: Carbohydrate metabolism. Proteins placed by automatic annotation (unreviewed entries).

Member: glucuronate isomerase (EC 5.3.1.12). Genes: uxaC (PTE_02347, W3V9D3)
  D-glucuronate = D-fructuronate [RHEA:13049]
  aldehydo-D-galacturonate = keto-D-tagaturonate [RHEA:27702]
Member: mannonate dehydratase (EC 4.2.1.8). Genes: uxuA (PTE_02353, W3V983)
  D-mannonate = 2-dehydro-3-deoxy-D-gluconate + H2O [RHEA:20097]
